Path2Models BMID000000141450: Chloroalkane and chloroalkene degradation
Organism: Alteromonas sp. (strain SN2)
13 reactions and 11 genes.
The model assigns no subsystems; reactions are grouped by the KEGG pathway of their KEGG reaction, so a group may be only a fragment of its pathway. Arrows are two-way because the pipeline did not curate directions.

1. trans-1,3-Dichloropropene chlorohydrolase (MNXR16045_i), EC 3.8.1.5
   H2O + (E)-1,3-dichloropropene ⇌ H(+) + Cl(-) + 3-chloroprop-2-en-1-ol  (intracellular)
   Genes: AMBT_RS06385

2. trans-3-Chloro-2-propene-1-ol:NAD+ oxidoreductase (MNXR15972_i), EC 1.1.1.1
   H(+) + NADH(2-) + trans-3-Chloroallyl aldehyde ⇌ 3-chloroprop-2-en-1-ol + NAD(+)  (intracellular)
   Genes: AMBT_RS01930

3. cis-3-chloro-2-propene-1-ol:NAD+ oxidoreductase (MNXR15973_i), EC 1.1.1.1
   H(+) + NADH(2-) + cis-3-Chloroallyl aldehyde ⇌ cis-3-chloroprop-2-en-1-ol + NAD(+)  (intracellular)
   Genes: AMBT_RS01930

4. cis-1,3-Dichloropropene chlorohydrolase (MNXR16046_i), EC 3.8.1.5
   H2O + (Z)-1,3-dichloropropene ⇌ H(+) + Cl(-) + cis-3-chloroprop-2-en-1-ol  (intracellular)
   Genes: AMBT_RS06385

5. Chloroacetic acid halidohydrolase (MNXR9912_i), EC 3.8.1.10, 3.8.1.2, 3.8.1.3, 3.8.1.9
   H(+) + glycolate + Cl(-) ⇌ chloroacetate + H2O  (intracellular)
   Genes: AMBT_RS09815 or AMBT_RS16440 or MetaCyc_GHV1_1950_MONOMER

6. Chloroacetaldehyde:NAD+ oxidoreductase (MNXR16009_i), EC 1.2.1.-, 1.2.1.3
   2 H(+) + NADH(2-) + chloroacetate ⇌ chloroacetaldehyde + H2O + NAD(+)  (intracellular)
   Genes: exaC or AMBT_RS15550

7. 2-chloroethanol:cytochrome c oxidoreductase (MNXR59819_i), EC 1.1.2.8
   2 H(+) + chloroacetaldehyde + 2 ferrocytochrome c ⇌ 2 ferricytochrome c + 2-chloroethanol  (intracellular)
   Genes: AMBT_RS01230

8. 1,2-Dichloroethane halidohydrolase (MNXR9958_i), EC 3.8.1.5
   H2O + 1,2-dichloroethane ⇌ H(+) + 2-chloroethanol + Cl(-)  (intracellular)
   Genes: AMBT_RS06385 or MetaCyc_GHV1_1315_MONOMER

9. 2-chloroethanol:cytochrome c oxidoreductase (MNXR61041_i), EC 1.1.2.7
   2 H(+) + 2 a reduced cytochrome cL + chloroacetaldehyde ⇌ 2-chloroethanol + 2 Cytochrome cL  (intracellular)
   Genes: AMBT_RS01230

10. toluene dioxygenase (MNXR61047_i), EC 1.14.12.11
   4 H(+) + 3 Cl(-) + glyoxylate + NAD(+) ⇌ H(+) + NADH(2-) + trichloroethene + H2O + dioxygen  (intracellular)
   Genes: AMBT_RS17580 or AMBT_RS17675

11. toluene dioxygenase (MNXR61048_i), EC 1.14.12.11
   5 H(+) + 2 formate + 3 Cl(-) + NAD(+) ⇌ H(+) + NADH(2-) + trichloroethene + 2 H2O + dioxygen  (intracellular)
   Genes: AMBT_RS17580 or AMBT_RS17675

12. R05237 (MNXR15975_i), EC 1.2.1.3
   H2O + trans-3-Chloroallyl aldehyde ⇌ 2 H(+) + 3-chloroacrylate  (intracellular)
   Genes: exaC or AMBT_RS15550

13. R05238 (MNXR59811_i), EC 1.2.1.3
   H2O + cis-3-Chloroallyl aldehyde ⇌ 2 H(+) + cis-3-Chloroacrylic acid  (intracellular)
   Genes: exaC or AMBT_RS15550